MapMan bin: Cell division > DNA replication > elongation > DNA-tracking platform > PCNA sliding clamp loader complex > component RFC1
Species: Oryza sativa Japonica Group
Database: MapMan bin assignment (MapMan store resource 541)
Identifier: 13.1.3.4.2.1
Parent bin: Cell division > DNA replication > elongation > DNA-tracking platform > PCNA sliding clamp loader complex

Genes assigned to this bin (1):
- LOC4350754 (replication factor C subunit 1-like)
